Pathway: Aminobenzoate degradation - Dolichospermum sp. UHCC 0315A
KEGG pathway dou00627
Organism: Dolichospermum sp. UHCC 0315A (Prokaryotes > Bacteria > Cyanobacteriota > Dolichospermum)
Derived from the reference map by orthology, which does not show that the pathway is active here.
Class: Metabolism > Xenobiotics biodegradation and metabolism

Reactions
  Phenol => 4-Hydroxybenzoate. 4-Hydroxybenzoate <=> Phenol + CO2 (R01238, EC 4.1.1.61). Catalysed by flavin prenyltransferase: ubiX (BMF77_03601).
  Benzamide => Benzoate. Benzamide + H2O <=> Benzoate + Ammonia (R05590, EC 3.5.1.4). Catalysed by amidase: amiB2 (BMF77_00675).
